mycolate biosynthesis in Fragilariopsis cylindrus
Subsystem of 16bestgem Fragilariopsis cylindrus, a genome-scale metabolic model of Fragilariopsis cylindrus. It holds 18 reactions and 33 genes.

reaction | equation | compartment | EC | gene rule | PMID
3-oxo-meristoyl-[acyl-carrier protein] reductase | a 3-oxotetradecanoyl-[acp] + NADPH + H+ => a (3R)-3-hydroxytetradecanoyl-[acp] + NADP+ | cytosol | - | (FRACYDRAFT_208648) or (FRACYDRAFT_274358 and FRACYDRAFT_232706 and FRACYDRAFT_188091) or (FRACYDRAFT_243934) or (FRACYDRAFT_242202 and FRACYDRAFT_141982) or (FRACYDRAFT_200536 and FRACYDRAFT_209709 and FRACYDRAFT_156363) or (FRACYDRAFT_274358) or (FRACYDRAFT_232706) or (FRACYDRAFT_197230) or (FRACYDRAFT_223820) or (FRACYDRAFT_188091) | -
(3R)-3-Hydroxypalmitoyl-[acyl-carrier-protein] hydro-lyase | a (3R)-3-hydroxytetradecanoyl-[acp] => a (2E)-tetradec-2-enoyl-[acp] + H2O | cytosol | - | FRACYDRAFT_232938 | -
trans tetradec-2-enoyl-[acp] reductase | a (2E)-tetradec-2-enoyl-[acp] + NADH + H+ => a myristoyl-[acp] + NAD+ | cytosol | - | (FRACYDRAFT_186602) or (FRACYDRAFT_173527) or (FRACYDRAFT_267984 and FRACYDRAFT_248431) or (FRACYDRAFT_180818) or (FRACYDRAFT_271586) | -
3-oxo-palmitoyl-[acyl-carrier protein] synthase | a myristoyl-[acp] + a malonyl-[acp] + H+ => a 3-oxohexadecanoyl-[acp] + CO2 + a soluble [acyl-carrier protein] | cytosol | - | (FRACYDRAFT_228745) or (FRACYDRAFT_271240) or (FRACYDRAFT_171253) or (FRACYDRAFT_260660) | -
3-oxo-palmitoyl-[acyl-carrier protein] reductase | a 3-oxohexadecanoyl-[acp] + NADPH + H+ => a (3R)-3-hydroxyhexadecanoyl-[acp] + NADP+ | cytosol | - | (FRACYDRAFT_208648) or (FRACYDRAFT_200536 and FRACYDRAFT_209709 and FRACYDRAFT_156363) or (FRACYDRAFT_243934) or (FRACYDRAFT_223820) or (FRACYDRAFT_188091) | -
(3R)-3-hydroxypalmitoyl-[acyl-carrier protein] hydro-lyase (hexadec-2-enoyl-[acyl-carrier protein]-forming) | a (3R)-3-hydroxyhexadecanoyl-[acp] => H2O + a (2E)-hexadec-2-enoyl-[acp] | cytosol | - | FRACYDRAFT_232938 | -
trans hexadecenoyl-[acp] reductase | a (2E)-hexadec-2-enoyl-[acp] + NADH + H+ => a palmitoyl-[acp] + NAD+ | cytosol | - | (FRACYDRAFT_186602) or (FRACYDRAFT_173527) or (FRACYDRAFT_267984 and FRACYDRAFT_248431) or (FRACYDRAFT_180818) or (FRACYDRAFT_271586) | -
3-oxo-stearoyl-[acyl-carrier protein] synthase | a palmitoyl-[acp] + a malonyl-[acp] + H+ => a 3-oxooctadecanoyl-[acp] + CO2 + a soluble [acyl-carrier protein] | cytosol | - | (FRACYDRAFT_260660) or (FRACYDRAFT_271240) | -
3-oxo-stearoyl-[acyl-carrier protein] reductase | H+ + a 3-oxooctadecanoyl-[acp] + NADPH => a (3R)-3-hydroxyoctadecanoyl-[acp] + NADP+ | cytosol | - | (FRACYDRAFT_188091) or (FRACYDRAFT_208648) or (FRACYDRAFT_223820) or (FRACYDRAFT_200536 and FRACYDRAFT_209709 and FRACYDRAFT_156363) or (FRACYDRAFT_243934) | -
3-hydroxystearoyl-[acyl-carrier protein] dehydratase | a (3R)-3-hydroxyoctadecanoyl-[acp] => a (2E)-octadec-2-enoyl-[acp] + H2O | cytosol | - | FRACYDRAFT_232938 | -
trehalose-phosphatase | 6-O-α-mycolyl-trehalose 6-phosphate + H2O => α, α'-trehalose 6-α-mycolate + phosphate | cytosol | - | (FRACYDRAFT_184505) or (FRACYDRAFT_141197) or (FRACYDRAFT_172829 and FRACYDRAFT_197170) | -
trehalose-phosphatase | 6-O-cis-methoxy-mycolyl-trehalose 6-phosphate + H2O => trehalose-cis-methoxy-mono-mycolate + phosphate | cytosol | - | (FRACYDRAFT_141197) or (FRACYDRAFT_172829 and FRACYDRAFT_197170) or (FRACYDRAFT_184505) | -
trehalose-phosphatase | 6-O-trans-methoxy-mycolyl-trehalose 6-phosphate + H2O => trehalose-trans-methoxy-mono-mycolate + phosphate | cytosol | - | (FRACYDRAFT_141197) or (FRACYDRAFT_172829 and FRACYDRAFT_197170) or (FRACYDRAFT_184505) | -
trehalose-phosphatase | 6-O-cis-keto-mycolyl-trehalose 6-phosphate + H2O => trehalose-cis-keto-mono-mycolate + phosphate | cytosol | - | (FRACYDRAFT_184505) or (FRACYDRAFT_141197) or (FRACYDRAFT_172829 and FRACYDRAFT_197170) | -
trehalose-phosphatase | 6-O-trans-keto-mycolyl-trehalose 6-phosphate + H2O => trehalose-trans-keto-mono-mycolate + phosphate | cytosol | - | (FRACYDRAFT_172829 and FRACYDRAFT_197170) or (FRACYDRAFT_141197) or (FRACYDRAFT_184505) | -
cis-cyclopropane-Δ19-37-hydroxy-38-methyl-C57:1-[acp] synthase | S-adenosyl-L-methionine + a cis-delta19-37-methoxy-38-methyl-C57:1-[acp] => a cis-methoxy-C59-meroacyl-[acp] + S-adenosyl-L-homocysteine + H+ | cytosol | - | FRACYDRAFT_184900 | -
cis-Δ21-39-hydroxy-40-methyl-C59:1-[acp] reductase | S-adenosyl-L-methionine + a cis-delta21-39-oxo-40-methyl-C59:1-[acp] => a cis-keto-C60-meroacyl-[acp] + S-adenosyl-L-homocysteine + H+ | cytosol | - | FRACYDRAFT_184900 | -
beta subunit of propionyl-CoA carboxylase | ATP + cerotoyl-CoA + hydrogencarbonate => 2-carboxycerotoyl-CoA + ADP + phosphate + H+ | cytosol | - | (FRACYDRAFT_232600) or (FRACYDRAFT_136622) or (FRACYDRAFT_167310) or (FRACYDRAFT_179519) or (FRACYDRAFT_188271) | -

Genes: FRACYDRAFT_232938, FRACYDRAFT_208648, FRACYDRAFT_274358, FRACYDRAFT_232706, FRACYDRAFT_188091, FRACYDRAFT_243934, FRACYDRAFT_242202, FRACYDRAFT_141982, FRACYDRAFT_200536, FRACYDRAFT_209709, FRACYDRAFT_156363, FRACYDRAFT_197230, FRACYDRAFT_223820, FRACYDRAFT_228745, FRACYDRAFT_271240, FRACYDRAFT_171253, FRACYDRAFT_260660, FRACYDRAFT_186602, FRACYDRAFT_173527, FRACYDRAFT_267984, FRACYDRAFT_248431, FRACYDRAFT_180818, FRACYDRAFT_271586, FRACYDRAFT_184505, FRACYDRAFT_141197, FRACYDRAFT_172829, FRACYDRAFT_197170, FRACYDRAFT_184900, FRACYDRAFT_232600, FRACYDRAFT_136622, FRACYDRAFT_167310, FRACYDRAFT_179519, FRACYDRAFT_188271